Phenylacetate degradation in Cryobacterium frigoriphilum

Class: Aromatic compound metabolism. Proteins placed by automatic annotation (unreviewed entries).

Member: phenylacetate--CoA ligase (EC 6.2.1.30). Genes: paaF (E3T55_05605, A0A4R9A7I3)
  2-phenylacetate + ATP + CoA = phenylacetyl-CoA + AMP + diphosphate [RHEA:20956]
